Organism: Homo sapiens

Predicted complexes listed under this subunit:
[this subunit], HOXB5, OCC1 [hu.MAP3]
[this subunit], HOXB5, EFR3B [hu.MAP3]
[this subunit], HOXB5 [hu.MAP, hu.MAP2, hu.MAP3]

Subunit: HOXC4